Glutathione metabolism - Usitatibacter palustris
KEGG pathway upl00480
Organism: Usitatibacter palustris (Prokaryotes > Bacteria > Betaproteobacteria > Usitatibacter)
Projected from a reference pathway through KEGG orthologs, so not all of it need apply to this organism.
Class: Metabolism > Metabolism of other amino acids

Glutathione biosynthesis, glutamate => glutathione (module M00118, complete in this genome):
Step 1: L-Glutamate => gamma-L-Glutamyl-L-cysteine. ATP + L-Glutamate + L-Cysteine <=> ADP + Orthophosphate + gamma-L-Glutamyl-L-cysteine (R00894, EC 6.3.2.2). Catalysed by glutamate---cysteine ligase: DSM104440_03725; glutamate---cysteine ligase / carboxylate-amine ligase: ybdK (DSM104440_00614).
Step 2: gamma-L-Glutamyl-L-cysteine => Glutathione. ATP + gamma-L-Glutamyl-L-cysteine + Glycine <=> ADP + Orthophosphate + Glutathione (R00497, EC 6.3.2.3). Catalysed by glutathione synthase: gshB (DSM104440_03726).

Further reactions:
* 5-Oxoproline => L-Glutamate. ATP + 5-Oxoproline + 2 H2O <=> ADP + Orthophosphate + L-Glutamate (R00251, EC 3.5.2.9). Catalysed by 5-oxoprolinase (ATP-hydrolysing): DSM104440_00185.
* Glutathione => Glutathione disulfide. Hydrogen peroxide + 2 Glutathione <=> Glutathione disulfide + 2 H2O (R00274, EC 1.11.1.9). Catalysed by glutathione peroxidase: gpx1 (DSM104440_00393).
* Glutathione => Cys-Gly + L-Glutamate. Glutathione + H2O <=> Cys-Gly + L-Glutamate (R00494, EC 3.4.19.13). Catalysed by gamma-glutamyltranspeptidase / glutathione hydrolase: ywrD (DSM104440_02953), ggt (DSM104440_02977).
* Cys-Gly => Glycine + L-Cysteine. Cys-Gly + H2O <=> L-Cysteine + Glycine (R00899, EC 3.4.11.1, 3.4.11.2). Catalysed by leucyl aminopeptidase: pepA_1 (DSM104440_01392), pepA_2 (DSM104440_02839); aminopeptidase N: pepN (DSM104440_00505).
* Glutathione + L-Amino acid => (5-L-Glutamyl)-L-amino acid + Cys-Gly. Glutathione + L-Amino acid <=> Cys-Gly + (5-L-Glutamyl)-L-amino acid (R01262, EC 2.3.2.2). Catalysed by gamma-glutamyltranspeptidase / glutathione hydrolase: ywrD, ggt.
* RX + Glutathione => R-S-Glutathione. RX + Glutathione <=> Halide + R-S-Glutathione (R03522, EC 2.5.1.18). Catalysed by glutathione S-transferase: DSM104440_00962, gstB_1 (DSM104440_02610), gstB_2 (DSM104440_02701), DSM104440_02703, DSM104440_02801, gst (DSM104440_03017).
* R-S-Glutathione => R-S-Cysteinylglycine + L-Glutamate. R-S-Glutathione + H2O <=> R-S-Cysteinylglycine + L-Glutamate (R03916, EC 2.3.2.2). Catalysed by gamma-glutamyltranspeptidase / glutathione hydrolase: ywrD, ggt.
* R-S-Cysteinylglycine => S-Substituted L-cysteine + Glycine. R-S-Cysteinylglycine + H2O <=> S-Substituted L-cysteine + Glycine (R04951, EC 3.4.11.1, 3.4.11.2). Catalysed by leucyl aminopeptidase: pepA_1, pepA_2; aminopeptidase N: pepN.
* Glutathione <=> Cys-Gly + 5-Oxoproline (R11861, EC 4.3.2.7). Catalysed by glutathione-specific gamma-glutamylcyclotransferase: chaC (DSM104440_00909).
* Glutathione => Glutathione disulfide. 2 Glutathione + ROOH <=> Glutathione disulfide + H2O + ROH (R12578, EC 1.11.1.27). Catalysed by glutathione-dependent peroxiredoxin: pgdx (DSM104440_01542); glutaredoxin/glutathione-dependent peroxiredoxin: DSM104440_00737.
* NADP+ => NADPH. Isocitrate + NADP+ <=> 2-Oxoglutarate + CO2 + NADPH + H+ (R00267, EC 1.1.1.42). Catalysed by isocitrate dehydrogenase: icd (DSM104440_01248).
* NADP+ => NADPH. beta-D-Glucose 6-phosphate + NADP+ <=> D-Glucono-1,5-lactone 6-phosphate + NADPH + H+ (R02736, EC 1.1.1.363, 1.1.1.49). Catalysed by glucose-6-phosphate 1-dehydrogenase: zwf (DSM104440_03570).
* L-Ornithine => Putrescine. L-Ornithine <=> Putrescine + CO2 (R00670, EC 4.1.1.17). Catalysed by ornithine decarboxylase: ldc (DSM104440_01317).
* Putrescine => Spermidine. S-Adenosylmethioninamine + Putrescine <=> 5'-Methylthioadenosine + Spermidine (R01920, EC 2.5.1.16). Catalysed by spermidine synthase: speE_3 (DSM104440_01691), speE_4 (DSM104440_03266).
* Cadaverine => Aminopropylcadaverine. S-Adenosylmethioninamine + Cadaverine <=> 5'-Methylthioadenosine + Aminopropylcadaverine (R08359, EC 2.5.1.16). Catalysed by spermidine synthase: speE_3, speE_4.

Modules complete in this genome:
* Glutathione biosynthesis, glutamate => glutathione (M00118)
